EMBL GEMs Micromonospora pallida DSM 43817: Tyrosine metabolism
Organism: Micromonospora pallida DSM 43817
6 reactions and 5 genes.
The model file names no subsystems; reactions are grouped by the subsystem or pathway that their identifiers have in BiGG, VMH, KEGG or MetaCyc, so a group may be only a fragment of its pathway.

- 3-(4-Hydroxyphenyl)pyruvate + O2 => CO2 + Homogentisate in the cytosol. 4 Hydroxyphenylpyruvateoxygen oxidoreductase (EC 1.13.11.27), encoded by WP_091649372.1.
- O2 + Homogentisate => H+ + 4 Maleylacetoacetate in the cytosol. Homogentisateoxygen 1 2 oxidoreductase  decyclizing (EC 1.13.11.5), encoded by WP_091649343.1.
- 4 Maleylacetoacetate => 4 Fumarylacetoacetate in the cytosol. Maleylacetoacetate isomerase (EC 5.2.1.2), no gene assigned.
- H2O + 4 Fumarylacetoacetate => Acetoacetate + Fumarate + H+ in the cytosol. Fumarylacetoacetase (EC 3.7.1.2), encoded by WP_091649349.1.
- 5-Carboxymethyl-2-hydroxymuconate => 5-Carboxy-2-oxohept-3-enedioate in the cytosol. 5 carboxymethyl 2 hydroxymuconate delta isomerase (EC 5.3.3.10), no gene assigned.
- 2-Hydroxyhepta-2-4-dienedioate <=> 2-Oxohept-3-ene-1,7-dioate in the cytosol. 2-hydroxyhepta-2,4-diene-1,7-dioate isomerase, encoded by WP_091641839.1 or WP_091646259.1.

Genes: WP_091649372.1, WP_091649349.1, WP_091649343.1, WP_091641839.1, WP_091646259.1